EMBL GEMs Gloeobacter violaceus PCC 7421: Folate biosynthesis
Organism: Gloeobacter violaceus PCC 7421
3 reactions and 2 genes.
The model file names no subsystems; reactions are grouped by the subsystem or pathway that their identifiers have in BiGG, VMH, KEGG or MetaCyc, so a group may be only a fragment of its pathway.

1. Dihydroneopterin aldolase (DHNPA_1)
   Dihydroneopterin -> Glycolaldehyde + 2 Amino 4 hydroxy 6 hydroxymethyl 7 8 dihydropteridine  (cytosol)
   Genes: NP_924433.1

2. Dihydropteroate synthase (DHPS)
   4-Aminobenzoate + 2 Amino 4 hydroxy 6 hydroxymethyl 7 8 dihydropteridine -> Dihydropteroate + H2O  (cytosol)
   Genes: NP_923486.1

3. PABB, EC 2.6.1.85
   Chorismate + Ammonium -> 4-amino-4-deoxychorismate + H2O  (cytosol)

Genes: NP_924433.1, NP_923486.1